Galactose metabolism in Paraplanobispora siamensis

Class: Carbohydrate metabolism. Proteins placed by automatic annotation (unreviewed entries).

Member: galactokinase (EC 2.7.1.6). Genes: galK (Psi01_28600, A0A8J3SGT6)
  alpha-D-galactose + ATP = alpha-D-galactose 1-phosphate + ADP + H(+) [RHEA:13553]
Member: UDP-glucose--hexose-1-phosphate uridylyltransferase (EC 2.7.7.12). Genes: galT (Psi01_46600, A0A8J3SKE5)
  alpha-D-galactose 1-phosphate + UDP-alpha-D-glucose = alpha-D-glucose 1-phosphate + UDP-alpha-D-galactose [RHEA:13989]
Member: UDP-glucose 4-epimerase (EC 5.1.3.2). Genes: galE (Psi01_01980, A0A8J3WHI1)
  UDP-alpha-D-glucose = UDP-alpha-D-galactose [RHEA:22168]
